Pathway: Ras signaling pathway - Dasypus novemcinctus (nine-banded armadillo)
KEGG pathway dnm04014
Organism: Dasypus novemcinctus (nine-banded armadillo) (Eukaryotes > Animals > Mammals > other Eutheria)
Projected from a reference pathway through KEGG orthologs, so not all of it need apply to this organism.
Class: Environmental Information Processing > Signal transduction

Interactions and regulation (reference wiring, genes placed by orthology):
- Key: -> activation, -| inhibition, => induced expression, =| repressed expression, --- binding, -+- dissociation, ..> indirect effect, -/- lost interaction, ... state change.
- GDP --- HRAS group (HRAS, KRAS, NRAS, MRAS, RRAS, RRAS2, 101414240 [NRAS])
- NF1 -> HRAS group
- HRAS group -> RASSF1; RASSF5; TIAM1; PIK3CB group (PIK3CB, PIK3CD, PIK3CA, PIK3R3, PIK3R2, PIK3R1); AFDN; RAF1; RALGDS group (RALGDS, 101411563 [RALGDS], 101411689 [RALGDS], 101413433 [RALGDS], 101413494 [RALGDS], 101414344 [RALGDS], 101416511 [RALGDS], 101418699 [RALGDS], 101419028 [RALGDS], 101419675 [RALGDS], 101419801 [RALGDS], 101419900 [RALGDS], 101420394 [RALGDS], 101421543 [RALGDS], 101421938 [RALGDS], 101423539 [RALGDS], 101424175 [RALGDS], 101424964 [RALGDS], 101425018 [RALGDS], 101425147 [RALGDS], 101425228 [RALGDS], 101428037 [RALGDS], 101429523 [RALGDS], 101430859 [RALGDS], 101432719 [RALGDS], 101432932 [RALGDS], 101433374 [RALGDS], 101435973 [RALGDS], 101437183 [RALGDS], 101439197 [RALGDS], 101440090 [RALGDS], 101441865 [RALGDS], 101443536 [RALGDS], 101443821 [RALGDS], 101444389 [RALGDS], 101445955 [RALGDS], 101447303 [RALGDS], 105745277 [RALGDS]); RGL1; RGL2; PLCE1; RIN1; RALBP1
- HRAS group -| BRAP; RAPGEF5
- RASSF5 -> STK4
- RASSF1 -> STK4; TIAM1
- RASSF1 --- RASSF5
- STK4 --- STK4
- TIAM1 -> RAC1/RAC2/RAC3
- RAC1/RAC2/RAC3 -> PAK1 group (PAK1, PAK2, PAK3, PAK4, PAK5, PAK6); RHOA/101443396 [RHOA]
- PIK3CB group -> RAC1/RAC2/RAC3
- PIK3CB group -> Phosphatidylinositol-3,4,5-trisphosphate
- Phosphatidylinositol-3,4,5-trisphosphate -> TIAM1; AKT2/AKT3/AKT1
- AKT2/AKT3/AKT1 -> IKBKG/CHUK/IKBKB
- AKT2/AKT3/AKT1 -| BAD; RALGAPA1/RALGAPA2/RALGAPB (phosphorylation)
- AKT2/AKT3/AKT1 -| FOXO4
- BAD -| BCL2L1
- IKBKG/CHUK/IKBKB -> NFKB1/RELA
- RALGAPA1/RALGAPA2/RALGAPB -| RALA/RALB
- RALA/RALB -> MAPK10/MAPK8/MAPK9; EXOC2; PLD2/101441754 [PLD1_2]; RALBP1
- EXOC2 -> TBK1
- TBK1 -> REL
- RALBP1 -> CDC42; RAC1/RAC2/RAC3
- CDC42 -> MAPK10/MAPK8/MAPK9
- FOXO4 -> FASLG
- RGL2 -> RALA/RALB
- RGL1 -> RALA/RALB
- RALGDS group -> RALA/RALB
- RAF1 -> MAP2K1/MAP2K2 (phosphorylation)
- MAP2K1/MAP2K2 -> MAPK1/MAPK3 (phosphorylation)
- MAPK1/MAPK3 -> PLA1A group (PLA1A, PLA2G2A, PLA2G5, PLA2G3, PLA2G2D, PLA2G12A, PLA2G2E, PLA2G2F, PLA2G2C, PLA2G1B, PLA2G12B, PLA2G4B, PLA2G4F, PLA2G4D, PLA2G4E, PLA2G4A, PLA2G6, PLAAT3, 101442673 [PLA2G]); ELK1; ETS1/ETS2
- RAPGEF5 -> RAP1A group (RAP1A, RAP1B, 101412472 [RAP1A], 101431477 [RAP1B])
- BRAP -| KSR1/KSR2
- PLCE1 -> Diacylglycerol; D-myo-Inositol 1,4,5-trisphosphate
- Diacylglycerol -> PRKCA/PRKCB/PRKCG
- RALBP1 -> ARF6
- ARF6 -> RAC1
- RIN1 -> ABL1/ABL2; RAB5A group (RAB5A, RAB5B, RAB5C, 101447878 [RAB5B])
- RASA1 group (RASA1, RASA2, RASA3, RASA4B, SYNGAP1, RASAL1, RASAL2, RASAL3) -> HRAS group
- EGF group (EGF, TGFA, FGF1, FGF2, FGF9, FGF4, FGF3, FGF8, FGF16, FGF18, FGF5, FGF7, FGF17, FGF10, FGF6, FGF20, FGF19, FGF21, FGF23, NGF, BDNF, NTF3, NTF4, IGF1, IGF2, PDGFA, PDGFB, PDGFD, PDGFC, CSF1, KITLG, FLT3LG, VEGFA, PGF, VEGFC, VEGFD, HGF, ANGPT1, ANGPT2, ANGPT4, EFNA4, EFNA3, EFNA1, EFNA5) -> EGFR group (EGFR, FGFR1, FGFR2, FGFR3, FGFR4, NGFR, NTRK1, NTRK2, INSR, IGF1R, PDGFRA, PDGFRB, CSF1R, KIT, FLT3, FLT1, FLT4, KDR, MET, TEK, EPHA2)
- EGFR group -> SHC1 group (SHC1, SHC2, SHC3, SHC4)
- SHC1 group --- GRB2
- GRB2 --- GAB1/GAB2; PTPN11
- GRB2 -> SOS2
- SOS2 -> HRAS group
- HTR7 -> GNB1 group (GNB1, GNB2, GNB3, GNB4, GNB5, GNG2, GNG3, GNG4, GNG5, GNG7, GNG8, GNG10, GNG11, GNG12, GNG13, GNGT1, 111760787 [GNG2])
- HTR7 -> 3',5'-Cyclic AMP; Calcium cation (indirect effect)
- 3',5'-Cyclic AMP -> PRKACB/PRKACA/101413809 [PKA]
- PRKACB/PRKACA/101413809 [PKA] -> RASGRF1/RASGRF2 (phosphorylation)
- RASGRF1/RASGRF2 -> HRAS group
- GNB1 group -> RASGRF1/RASGRF2
- Calcium cation -> CALML4 group (CALML4, CALM2, CALM1, CALM3, 101430299 [CALM], 101437415 [CALM], 105744587 [CALM])
- CALML4 group -> RASGRF1/RASGRF2
- ZAP70 -> LAT
- LAT -> PLCG1/PLCG2
- PLCG1/PLCG2 -> Diacylglycerol
- Diacylglycerol -> RASGRP1 group (RASGRP1, RASGRP2, RASGRP3, RASGRP4) (indirect effect)
- RASGRP1 group -> HRAS group
- GTP --- HRAS group
- SHOC2 --- HRAS group; RAF1
- SOS2 -> KRAS group (HRAS, KRAS, NRAS, 101414240 [NRAS]); MRAS
- MRAS -> RASSF5; PIK3CB group; AFDN; RAPGEF5
- KRAS group -> RASSF5; TIAM1; PIK3CB group; AFDN; RAF1; BRAP; RALGDS group; PLCE1; RIN1
- RASGRP1 group -> KRAS group
- RASGRF1 -> KRAS group; MRAS; RRAS
- RRAS -> RASSF5; PIK3CB group; RAF1; RALGDS group; PLCE1; RALBP1

Genes:
- PIK3CB (101426945): phosphatidylinositol 4,5-bisphosphate 3-kinase catalytic subunit beta isoform [K00922; EC 2.7.1.153]
- PIK3CD (101443761): phosphatidylinositol 4,5-bisphosphate 3-kinase catalytic subunit delta isoform isoform X1 [K00922; EC 2.7.1.153]
- PIK3CA (101444276): phosphatidylinositol 4,5-bisphosphate 3-kinase catalytic subunit alpha isoform [K00922; EC 2.7.1.153]
- PLA2G2A (101418882): phospholipase A2, membrane associated [K01047; EC 3.1.1.4]
- PLA2G5 (101419627): calcium-dependent phospholipase A2 [K01047; EC 3.1.1.4]
- PLA2G3 (101420139): group 3 secretory phospholipase A2 [K01047; EC 3.1.1.4]
- PLA2G2D (101420357): group IID secretory phospholipase A2 isoform X2 [K01047; EC 3.1.1.4]
- PLA2G12A (101420651): group XIIA secretory phospholipase A2 [K01047; EC 3.1.1.4]
- PLA2G2E (101428722): group IIE secretory phospholipase A2 [K01047; EC 3.1.1.4]
- PLA2G2F (101429176): group IIF secretory phospholipase A2 [K01047; EC 3.1.1.4]
- PLA2G2C (101429599): putative inactive group IIC secretory phospholipase A2 [K01047; EC 3.1.1.4]
- PLA2G1B (101433897): phospholipase A2 [K01047; EC 3.1.1.4]
- 101442673: LOW QUALITY PROTEIN: group XIIA secretory phospholipase A2-like [K01047; EC 3.1.1.4]
- PLA2G12B (101447380): group XIIB secretory phospholipase A2-like protein isoform X2 [K01047; EC 3.1.1.4]
- 101441754: phospholipase D1-like [K01115; EC 3.1.4.4]
- PLD2 (101445951): phospholipase D2 [K01115; EC 3.1.4.4]
- PLCG1 (101411498): 1-phosphatidylinositol 4,5-bisphosphate phosphodiesterase gamma-1 [K01116; EC 3.1.4.11]
- BAD (101414407): bcl2-associated agonist of cell death [K02158]
- CALML4 (101412843): calmodulin-like protein 4 isoform X2 [K02183]
- CALM2 (101416595): calmodulin-2 [K02183]
- CALM1 (101417995): calmodulin-1 [K02183]
- CALM3 (101426965): calmodulin-3 [K02183]
- 101430299: calmodulin-like [K02183]
- 101437415: calmodulin-like protein 3 [K02183]
- 105744587: calmodulin-like [K02183]
- NFKB1 (101437556): LOW QUALITY PROTEIN: nuclear factor NF-kappa-B p105 subunit [K02580]
- NGF (101442636): beta-nerve growth factor [K02582]
- NGFR (101427698): tumor necrosis factor receptor superfamily member 16 [K02583]
- PIK3R3 (101423744): phosphatidylinositol 3-kinase regulatory subunit gamma [K02649]
- PIK3R2 (101433347): phosphatidylinositol 3-kinase regulatory subunit beta [K02649]
- PIK3R1 (101435351): phosphatidylinositol 3-kinase regulatory subunit alpha isoform X1 [K02649]
- PRKCA (101447838): protein kinase C alpha type isoform X1 [K02677; EC 2.7.11.13]
- ETS1 (101426661): protein C-ets-1 isoform X1 [K02678]
- HRAS (101419480): GTPase HRas isoform X1 [K02833]
- SOS2 (101433544): son of sevenless homolog 2 [K03099]
- NTRK1 (101425856): high affinity nerve growth factor receptor isoform X1 [K03176; EC 2.7.10.1]
- HTR7 (101424528): 5-hydroxytryptamine receptor 7 isoform X1 [K04163]
- 101413809: cAMP-dependent protein kinase type 2 [K04345; EC 2.7.11.11]
- PRKACB (101423692): LOW QUALITY PROTEIN: cAMP-dependent protein kinase catalytic subunit beta [K04345; EC 2.7.11.11]
- PRKACA (101445596): uncharacterized protein LOC101445596 [K04345; EC 2.7.11.11]
- GNG12 (101419849): guanine nucleotide-binding protein G(I)/G(S)/G(O) subunit gamma-12 [K04347]
- RASGRF1 (101420537): ras-specific guanine nucleotide-releasing factor 1 [K04349]
- RASGRP1 (101441784): RAS guanyl-releasing protein 1 isoform X1 [K04350]
- RASA1 (101445868): ras GTPase-activating protein 1 [K04352]
- 101412472: Ras-related protein Rap-1A [K04353]
- RAP1A (101431654): ras-related protein Rap-1A [K04353]
- BDNF (101428552): brain-derived neurotrophic factor [K04355]
- NTF3 (101412042): LOW QUALITY PROTEIN: neurotrophin-3 [K04356]
- EGF (101418748): pro-epidermal growth factor isoform X1 [K04357]
- FGF9 (101415616): fibroblast growth factor 9 [K04358]
- FGF4 (101421519): fibroblast growth factor 4 [K04358]
- FGF3 (101421964): fibroblast growth factor 3 [K04358]
- FGF8 (101422310): fibroblast growth factor 8 isoform X1 [K04358]
- FGF16 (101428775): fibroblast growth factor 16 [K04358]
- FGF18 (101429151): fibroblast growth factor 18 [K04358]
- FGF5 (101433683): fibroblast growth factor 5 [K04358]
- FGF7 (101436951): fibroblast growth factor 7 [K04358]
- FGF17 (101442177): fibroblast growth factor 17 isoform X1 [K04358]
- FGF10 (101443033): fibroblast growth factor 10 [K04358]
- FGF6 (101444714): fibroblast growth factor 6 [K04358]
- FGF20 (101447924): fibroblast growth factor 20 [K04358]
- PDGFA (101420455): platelet-derived growth factor subunit A [K04359]
- NTRK2 (101424677): neurotrophic tyrosine kinase receptor type 2 [K04360; EC 2.7.10.1]
- EGFR (105746538): epidermal growth factor receptor [K04361; EC 2.7.10.1]
- FGFR1 (101427669): fibroblast growth factor receptor 1 isoform X3 [K04362; EC 2.7.10.1]
- PDGFRA (101428297): LOW QUALITY PROTEIN: platelet-derived growth factor receptor alpha [K04363; EC 2.7.10.1]
- GRB2 (101422156): growth factor receptor-bound protein 2 [K04364]
- RAF1 (101421211): RAF proto-oncogene serine/threonine-protein kinase isoform X1 [K04366; EC 2.7.11.1]
- MAP2K1 (101435268): dual specificity mitogen-activated protein kinase kinase 1 isoform X1 [K04368; EC 2.7.12.2]
- MAP2K2 (101420546): mitogen-activated protein kinase kinase 2 [K04369; EC 2.7.12.2]
- MAPK1 (101430570): mitogen-activated protein kinase 1 [K04371; EC 2.7.11.24]
- MAPK3 (101435742): mitogen-activated protein kinase 3 [K04371; EC 2.7.11.24]
- ELK1 (101420045): ETS domain-containing protein Elk-1 [K04375]
- FASLG (101417353): tumor necrosis factor ligand superfamily member 6 [K04389]
- RAC1 (101421086): LOW QUALITY PROTEIN: ras-related C3 botulinum toxin substrate 1 [K04392]
- CDC42 (101421534): cell division control protein 42 homolog isoform X1 [K04393]
- PAK1 (101435652): serine/threonine-protein kinase PAK 1 [K04409; EC 2.7.11.1]
- PAK2 (101441490): serine/threonine-protein kinase PAK 2 [K04410; EC 2.7.11.1]
- STK4 (101416934): serine/threonine-protein kinase 4 [K04411]
- MAPK10 (101416102): mitogen-activated protein kinase 10 isoform X1 [K04440; EC 2.7.11.24]
- MAPK8 (101421932): mitogen-activated protein kinase 8 isoform X1 [K04440; EC 2.7.11.24]
- MAPK9 (101423710): mitogen-activated protein kinase 9 [K04440; EC 2.7.11.24]
- AKT2 (101419022): RAC-beta serine/threonine-protein kinase isoform X1 [K04456; EC 2.7.11.1]
- AKT3 (101428799): RAC-gamma serine/threonine-protein kinase isoform X1 [K04456; EC 2.7.11.1]
- AKT1 (101445813): RAC-alpha serine/threonine-protein kinase [K04456; EC 2.7.11.1]
- CHUK (101429772): inhibitor of nuclear factor kappa-B kinase subunit alpha isoform X1 [K04467; EC 2.7.11.10]
- RHOA (101413434): transforming protein RhoA [K04513]
- 101443396: transforming protein RhoA-like isoform X1 [K04513]
- INSR (101431970): insulin receptor isoform X1 [K04527; EC 2.7.10.1]
- GNB1 (101420741): guanine nucleotide-binding protein G(I)/G(S)/G(T) subunit beta-1 [K04536]
- GNB2 (101426538): guanine nucleotide-binding protein G(I)/G(S)/G(T) subunit beta-2 [K04537]
- GNB4 (101440883): guanine nucleotide-binding protein subunit beta-4 [K04538]
- GNB5 (101413194): guanine nucleotide-binding protein subunit beta-5 [K04539]
- GNG3 (101442978): guanine nucleotide-binding protein G(I)/G(S)/G(O) subunit gamma-3 [K04540]
- GNG4 (101428860): guanine nucleotide-binding protein G(I)/G(S)/G(O) subunit gamma-4 [K04541]
- GNG5 (111764630): guanine nucleotide-binding protein G(I)/G(S)/G(O) subunit gamma-5 [K04542]
- GNG7 (101431326): guanine nucleotide-binding protein G(I)/G(S)/G(O) subunit gamma-7 [K04543]
- GNG8 (111763551): guanine nucleotide-binding protein G(I)/G(S)/G(O) subunit gamma-8 [K04544]
- GNG10 (111764136): guanine nucleotide-binding protein G(I)/G(S)/G(O) subunit gamma-10 [K04545]
- GNG11 (101413770): guanine nucleotide-binding protein G(I)/G(S)/G(O) subunit gamma-11 [K04546]
- GNG13 (101427206): guanine nucleotide-binding protein G(I)/G(S)/G(O) subunit gamma-13 [K04547]
- GNGT1 (101414215): guanine nucleotide-binding protein G(T) subunit gamma-T1 [K04548]
- BCL2L1 (101427892): bcl-2-like protein 1 isoform X1 [K04570]
- RELA (101417885): transcription factor p65 [K04735]
- IGF1R (101416767): insulin-like growth factor 1 receptor [K05087; EC 2.7.10.1]
- PDGFRB (101411552): platelet-derived growth factor receptor beta [K05089; EC 2.7.10.1]
- CSF1R (101446468): macrophage colony-stimulating factor 1 receptor [K05090; EC 2.7.10.1]
- KIT (101427287): mast/stem cell growth factor receptor Kit isoform X1 [K05091; EC 2.7.10.1]
- FLT3 (101424442): receptor-type tyrosine-protein kinase FLT3 isoform X1 [K05092; EC 2.7.10.1]
- FGFR2 (101412269): fibroblast growth factor receptor 2 isoform X1 [K05093; EC 2.7.10.1]
- FGFR3 (101428113): fibroblast growth factor receptor 3 isoform X1 [K05094; EC 2.7.10.1]
- FGFR4 (101426561): fibroblast growth factor receptor 4 [K05095; EC 2.7.10.1]
- FLT1 (101433858): vascular endothelial growth factor receptor 1 [K05096; EC 2.7.10.1]
- FLT4 (101444399): FMS-like tyrosine kinase 4 [K05097; EC 2.7.10.1]
- KDR (101426854): vascular endothelial growth factor receptor 2 [K05098; EC 2.7.10.1]
- MET (101437323): hepatocyte growth factor receptor precursor [K05099; EC 2.7.10.1]
- EPHA2 (101417157): ephrin type-A receptor 2 [K05103; EC 2.7.10.1]
- TEK (101417906): angiopoietin-1 receptor isoform X1 [K05121; EC 2.7.10.1]
- GRIN2A (101413339): glutamate receptor ionotropic, NMDA 2A [K05209]
- GRIN2B (101435311): glutamate receptor ionotropic, NMDA 2B [K05210]
- TBK1 (101429820): serine/threonine-protein kinase TBK1 [K05410; EC 2.7.11.10]
- VEGFA (101418722): vascular endothelial growth factor A [K05448]
- VEGFC (101420406): vascular endothelial growth factor C isoform X1 [K05449]
- VEGFD (101426900): vascular endothelial growth factor D isoform X1 [K05449]
- PDGFD (101415497): platelet-derived growth factor D isoform X1 [K05450]
- PDGFC (101443644): platelet-derived growth factor C isoform X1 [K05450]
- CSF1 (101433349): macrophage colony-stimulating factor 1 isoform X1 [K05453]
- FLT3LG (101418565): fms-related tyrosine kinase 3 ligand isoform X1 [K05454]
- IGF1 (101440893): insulin-like growth factor I isoform X1 [K05459]
- HGF (101445147): hepatocyte growth factor isoform X1 [K05460]
- KITLG (101413067): kit ligand isoform X1 [K05461]
- EFNA4 (101415186): ephrin-A4 isoform X1 [K05462]
- EFNA3 (101415609): ephrin-A3 isoform X1 [K05462]
- EFNA1 (101416042): ephrin-A1 [K05462]
- EFNA5 (101444493): ephrin-A5 isoform X1 [K05462]
- ANGPT1 (101447530): angiopoietin-1 isoform X1 [K05465]
- ANGPT2 (101434699): angiopoietin-2 isoform X1 [K05466]
- ANGPT4 (101414859): angiopoietin-4 [K05467]
- AFDN (101444408): afadin [K05702]
- TIAM1 (101417075): T-lymphoma invasion and metastasis-inducing protein 1 isoform X1 [K05731]
- PAK3 (101433054): serine/threonine-protein kinase PAK 3 isoform X1 [K05733; EC 2.7.11.1]
- PAK4 (101436341): serine/threonine-protein kinase PAK 4 [K05734; EC 2.7.11.1]
- PAK6 (101431717): p21-activated kinase 6 [K05735; EC 2.7.11.1]
- PAK5 (101418095): serine/threonine-protein kinase PAK 5 [K05736; EC 2.7.11.1]
- PLCG2 (101428386): LOW QUALITY PROTEIN: 1-phosphatidylinositol 4,5-bisphosphate phosphodiesterase gamma-2 [K05859; EC 3.1.4.11]
- PLCE1 (101438594): LOW QUALITY PROTEIN: 1-phosphatidylinositol 4,5-bisphosphate phosphodiesterase epsilon-1-like [K05860; EC 3.1.4.11]
- SHC1 (101438260): SHC-transforming protein 1 [K06279]
- ABL1 (101425834): tyrosine-protein kinase ABL1 isoform X1 [K06619; EC 2.7.10.2]
- IKBKB (101411204): inhibitor of nuclear factor kappa-B kinase subunit beta isoform X1 [K07209; EC 2.7.11.10]
- IKBKG (101439489): NF-kappa-B essential modulator isoform X1 [K07210]
- PTPN11 (101435063): tyrosine-protein phosphatase non-receptor type 11 isoform X2 [K07293; EC 3.1.3.48]
- ZAP70 (101423099): tyrosine-protein kinase ZAP-70 [K07360; EC 2.7.10.2]
- LAT (101417876): linker for activation of T-cells family member 1 [K07362]
- GNB3 (101410636): guanine nucleotide-binding protein G(I)/G(S)/G(T) subunit beta-3 [K07825]
- GNG2 (101413297): guanine nucleotide-binding protein G(I)/G(S)/G(O) subunit gamma-2 [K07826]
- 111760787: guanine nucleotide-binding protein G(I)/G(S)/G(O) subunit gamma-2 [K07826]
- KRAS (101412233): GTPase KRas isoform X4 [K07827]
- 101414240: LOW QUALITY PROTEIN: GTPase NRas-like [K07828]
- NRAS (101430817): GTPase NRas [K07828]
- RRAS (101424874): ras-related protein R-Ras [K07829]
- RRAS2 (101441858): ras-related protein R-Ras2 isoform X1 [K07830]
- MRAS (101430180): ras-related protein M-Ras [K07831]
- RALA (101439293): ras-related protein Ral-A [K07834]
- RALB (101420195): ras-related protein Ral-B isoform X1 [K07835]
- RAP1B (101421103): ras-related protein Rap-1b [K07836]
- 101431477: Ras-related protein Rap-1B [K07836]
- RAC2 (101443248): Ras-related C3 botulinum toxin substrate 2 [K07860]
- RAC3 (101414043): ras-related C3 botulinum toxin substrate 3 [K07861]
- RAB5A (101424456): ras-related protein Rab-5A [K07887]
- RAB5B (101415602): ras-related protein Rab-5B [K07888]
- 101447878: LOW QUALITY PROTEIN: ras-related protein Rab-5B [K07888]
- RAB5C (101440834): ras-related protein Rab-5C [K07889]
- ARF6 (101433245): ADP-ribosylation factor 6 [K07941]
- RASSF5 (101414459): ras association domain-containing protein 5 [K08015]
- RAPGEF5 (101430239): Rap guanine nucleotide exchange factor 5 [K08019]
- NF1 (101432181): neurofibromin [K08052]
- RASA2 (101439000): ras GTPase-activating protein 2 [K08053]
- GAB2 (101439429): GRB2-associated-binding protein 2 [K08091]
- 101411563: ral guanine nucleotide dissociation stimulator [K08732]
- 101411689: ral guanine nucleotide dissociation stimulator [K08732]
- RALGDS (101412328): ral guanine nucleotide dissociation stimulator isoform X1 [K08732]
- 101413433: ral guanine nucleotide dissociation stimulator [K08732]
- 101413494: ral guanine nucleotide dissociation stimulator [K08732]
- 101414344: ral guanine nucleotide dissociation stimulator [K08732]
- 101416511: ral guanine nucleotide dissociation stimulator [K08732]
- 101418699: ral guanine nucleotide dissociation stimulator [K08732]
- 101419028: ral guanine nucleotide dissociation stimulator [K08732]
- 101419675: ral guanine nucleotide dissociation stimulator [K08732]
- 101419801: ral guanine nucleotide dissociation stimulator [K08732]
- 101419900: ral guanine nucleotide dissociation stimulator [K08732]
- 101420394: ral guanine nucleotide dissociation stimulator [K08732]
- 101421543: ral guanine nucleotide dissociation stimulator [K08732]
- 101421938: ral guanine nucleotide dissociation stimulator [K08732]
- 101423539: ral guanine nucleotide dissociation stimulator [K08732]
- 101424175: ral guanine nucleotide dissociation stimulator [K08732]
- 101424964: ral guanine nucleotide dissociation stimulator [K08732]
- 101425018: ral guanine nucleotide dissociation stimulator [K08732]
- 101425147: ral guanine nucleotide dissociation stimulator [K08732]
- 101425228: ral guanine nucleotide dissociation stimulator [K08732]
- 101428037: ral guanine nucleotide dissociation stimulator [K08732]
- 101429523: ral guanine nucleotide dissociation stimulator [K08732]
- 101430859: ral guanine nucleotide dissociation stimulator [K08732]
- 101432719: ral guanine nucleotide dissociation stimulator [K08732]
- 101432932: ral guanine nucleotide dissociation stimulator [K08732]
- 101433374: ral guanine nucleotide dissociation stimulator [K08732]
- 101435973: ral guanine nucleotide dissociation stimulator [K08732]
- 101437183: ral guanine nucleotide dissociation stimulator [K08732]
- 101439197: ral guanine nucleotide dissociation stimulator [K08732]
- 101440090: ral guanine nucleotide dissociation stimulator [K08732]
- 101441865: ral guanine nucleotide dissociation stimulator [K08732]
- 101443536: ral guanine nucleotide dissociation stimulator [K08732]
- 101443821: ral guanine nucleotide dissociation stimulator [K08732]
- 101444389: ral guanine nucleotide dissociation stimulator [K08732]
- 101445955: ral guanine nucleotide dissociation stimulator [K08732]
- 101447303: ral guanine nucleotide dissociation stimulator [K08732]
- 105745277: ral guanine nucleotide dissociation stimulator [K08732]
- RALBP1 (101441740): ralA-binding protein 1 [K08773]
- TGFA (101418598): protransforming growth factor alpha isoform X1 [K08774]
- ABL2 (101437572): Abelson tyrosine-protein kinase 2 isoform X1 [K08887; EC 2.7.10.2]
- REL (101442129): proto-oncogene c-Rel [K09254]
- GAB1 (101447803): GRB2-associated-binding protein 1 isoform X3 [K09593]
- RASSF1 (101418835): Ras association domain-containing protein 1 [K09850]
- BRAP (101443122): BRCA1-associated protein [K10632; EC 2.3.2.27]
- RASGRF2 (101435283): ras-specific guanine nucleotide-releasing factor 2 isoform X1 [K12326]
- FOXO4 (101429375): forkhead box protein O4 [K12358]
- RASGRP2 (101431978): RAS guanyl-releasing protein 2 [K12361]
- RASGRP3 (101430010): ras guanyl-releasing protein 3 isoform X1 [K12362]
- RASGRP4 (101428055): RAS guanyl-releasing protein 4 [K12363]
- RASA3 (101415925): Ras GTPase-activating protein 3 [K12380]
- NTF4 (101429084): neurotrophin-4 [K12457]
- PLA1A (101421864): phospholipase A1 member A isoform X2 [K13618; EC 3.1.1.111]
- IGF2 (101427189): insulin-like growth factor 2 [K13769]
- KSR1 (101442791): kinase suppressor of Ras 1 [K14958]
- PLA2G4B (101413986): cytosolic phospholipase A2 [K16342; EC 3.1.1.4]
- PLA2G4F (101429662): cytosolic phospholipase A2 zeta [K16342; EC 3.1.1.4]
- PLA2G4D (101430983): LOW QUALITY PROTEIN: cytosolic phospholipase A2 delta [K16342; EC 3.1.1.4]
- PLA2G4E (101431430): cytosolic phospholipase A2 epsilon [K16342; EC 3.1.1.4]
- PLA2G4A (101439353): cytosolic phospholipase A2 [K16342; EC 3.1.1.4]
- PLA2G6 (101411507): LOW QUALITY PROTEIN: 85/88 kDa calcium-independent phospholipase A2 [K16343; EC 3.1.1.4]
- PLAAT3 (101414750): HRAS-like suppressor 3 isoform X2 [K16817; EC 3.1.1.32, 3.1.1.4]
- PGF (101426371): placenta growth factor isoform X2 [K16859]
- PDGFB (101414417): platelet-derived growth factor subunit B [K17386]
- SHC2 (101447321): SHC-transforming protein 2 [K17447]
- SHC3 (101417480): LOW QUALITY PROTEIN: SHC-transforming protein 3 [K17448]
- SHC4 (101422617): SHC-transforming protein 4 [K17449]
- RASA4B (101427044): Ras GTPase-activating protein 4 [K17630]
- SYNGAP1 (101427760): Ras/Rap GTPase-activating protein SynGAP [K17631]
- RASAL1 (101437531): RAS protein activator-like 1 [K17632]
- RASAL2 (101440872): RAS protein activator-like 2 [K17633]
- RASAL3 (101418537): RAS protein activator-like 3 [K17634]
- RGL1 (101437351): ral guanine nucleotide dissociation stimulator-like 1 [K17635]
- RGL2 (101447573): ral guanine nucleotide dissociation stimulator-like 2 [K17636]
- EXOC2 (101432312): exocyst complex component 2 [K17637]
- RIN1 (101439789): ras and Rab interactor 1 isoform X2 [K17638]
- FGF1 (101425751): fibroblast growth factor 1 isoform X1 [K18496]
- FGF2 (101423570): fibroblast growth factor 2 [K18497]
- KSR2 (101447832): kinase suppressor of Ras 2 [K18529; EC 2.7.11.1]
- SHOC2 (101412887): leucine-rich repeat protein SHOC2 [K19613]
- PRKCB (101421680): protein kinase C beta type isoform X1 [K19662; EC 2.7.11.13]
- PRKCG (101447351): protein kinase C gamma type isoform X1 [K19663; EC 2.7.11.13]
- ETS2 (101415930): protein C-ets-2 [K21932]
- FGF23 (101415110): fibroblast growth factor 23 [K22428]
- FGF21 (101422047): fibroblast growth factor 21 [K22429]
- FGF19 (101421083): fibroblast growth factor 19 [K22603]
- RALGAPA1 (101422471): ral GTPase-activating protein subunit alpha-1 isoform X1 [K25768]
- RALGAPA2 (101426891): ral GTPase-activating protein subunit alpha-2 isoform X1 [K25768]
- RALGAPB (101428646): ral GTPase-activating protein subunit beta isoform X1 [K25769]
